Siroheme biosynthesis in Deinococcus aerius

Class: Porphyrin-containing compound metabolism. Proteins placed by automatic annotation (unreviewed entries).

Sub-pathway: sirohydrochlorin from precorrin-2
Step 1 of 1: precorrin-2 dehydrogenase (EC 1.3.1.76). Genes: DAERI_060076 (A0A2I9D579)
  precorrin-2 + NAD(+) = sirohydrochlorin + NADH + 2 H(+) [RHEA:15613]
